A KEGG organism pathway
Organism: Niallia tiangongensis (Prokaryotes > Bacteria > Bacilli > Niallia)
Genes are placed on KEGG's reference pathway by orthology. The organism may not use every step.

Reaction sequence 1:
(1) Chorismate <=> Isochorismate (R01717, EC 5.4.4.2). Catalysed by menaquinone-specific isochorismate synthase: AB3U99_17775.
(2) Isochorismate => 2-Succinyl-5-enolpyruvyl-6-hydroxy-3-cyclohexene-1-carboxylate. Isochorismate + 2-Oxoglutarate <=> 2-Succinyl-5-enolpyruvyl-6-hydroxy-3-cyclohexene-1-carboxylate + CO2 (R08165, EC 2.2.1.9). Catalysed by 2-succinyl-5-enolpyruvyl-6-hydroxy-3-cyclohexene-1-carboxylate synthase: menD (AB3U99_17770).
(3) 2-Succinyl-5-enolpyruvyl-6-hydroxy-3-cyclohexene-1-carboxylate => (1R,6R)-6-Hydroxy-2-succinylcyclohexa-2,4-diene-1-carboxylate. 2-Succinyl-5-enolpyruvyl-6-hydroxy-3-cyclohexene-1-carboxylate <=> (1R,6R)-6-Hydroxy-2-succinylcyclohexa-2,4-diene-1-carboxylate + Pyruvate (R08166, EC 4.2.99.20). Catalysed by 2-succinyl-6-hydroxy-2,4-cyclohexadiene-1-carboxylate synthase: menH (AB3U99_17765).
(4) (1R,6R)-6-Hydroxy-2-succinylcyclohexa-2,4-diene-1-carboxylate => 2-Succinylbenzoate. 2-Succinylbenzoate + H2O <=> (1R,6R)-6-Hydroxy-2-succinylcyclohexa-2,4-diene-1-carboxylate (R04031, EC 4.2.1.113). Catalysed by o-succinylbenzoate synthase: menC (AB3U99_16270).
(5) 2-Succinylbenzoate => 2-Succinylbenzoyl-CoA. ATP + 2-Succinylbenzoate + CoA <=> AMP + Diphosphate + 2-Succinylbenzoyl-CoA (R04030, EC 6.2.1.26). Catalysed by o-succinylbenzoate---CoA ligase: AB3U99_17755.
(6) 2-Succinylbenzoyl-CoA <=> 1,4-Dihydroxy-2-naphthoyl-CoA. 2-Succinylbenzoyl-CoA <=> 1,4-Dihydroxy-2-naphthoyl-CoA + H2O (R07263, EC 4.1.3.36). Catalysed by naphthoate synthase: menB (AB3U99_17760).
(7) 1,4-Dihydroxy-2-naphthoyl-CoA => 1,4-Dihydroxy-2-naphthoate. 1,4-Dihydroxy-2-naphthoyl-CoA + H2O <=> 1,4-Dihydroxy-2-naphthoate + CoA (R07262, EC 3.1.2.28). Catalysed by 1,4-dihydroxy-2-naphthoyl-CoA hydrolase: AB3U99_18650.
(8) 1,4-Dihydroxy-2-naphthoate + all-trans-Polyprenyl diphosphate => Demethylmenaquinol. all-trans-Polyprenyl diphosphate + 1,4-Dihydroxy-2-naphthoate <=> Demethylmenaquinol + Diphosphate + CO2 (R10757, EC 2.5.1.74). Catalysed by 1,4-dihydroxy-2-naphthoate polyprenyltransferase: AB3U99_15315.
(9) Demethylmenaquinol => Menaquinol. Demethylmenaquinol + S-Adenosyl-L-methionine <=> Menaquinol + S-Adenosyl-L-homocysteine (R09736, EC 2.1.1.163). Catalysed by demethylmenaquinone methyltransferase / 2-methoxy-6-polyprenyl-1,4-benzoquinol methylase: AB3U99_14525.

Further reactions:
4-Hydroxybenzoate + all-trans-Polyprenyl diphosphate => 4-Hydroxy-3-polyprenylbenzoate. all-trans-Polyprenyl diphosphate + 4-Hydroxybenzoate <=> 4-Hydroxy-3-polyprenylbenzoate + Diphosphate (R05000, EC 2.5.1.39). Catalysed by 4-hydroxybenzoate polyprenyltransferase: AB3U99_20335.
2-Methoxy-6-all-trans-polyprenyl-1,4-benzoquinol => 5-Methoxy-2-methyl-3-(all-trans-polyprenyl)benzene-1,4-diol. S-Adenosyl-L-methionine + 2-Methoxy-6-all-trans-polyprenyl-1,4-benzoquinol <=> S-Adenosyl-L-homocysteine + 5-Methoxy-2-methyl-3-(all-trans-polyprenyl)benzene-1,4-diol (R09737, EC 2.1.1.201). Catalysed by demethylmenaquinone methyltransferase / 2-methoxy-6-polyprenyl-1,4-benzoquinol methylase: AB3U99_14525.
4-Hydroxy-3-polyprenylbenzoate => 2-Polyprenylphenol. 2-Polyprenylphenol + CO2 <=> 4-Hydroxy-3-polyprenylbenzoate (R04985, EC 4.1.1.98). Catalysed by 4-hydroxy-3-polyprenylbenzoate decarboxylase: AB3U99_20330; flavin prenyltransferase: AB3U99_20340.
Phylloquinone => Phylloquinol. Phylloquinone + NADH + H+ <=> Phylloquinol + NAD+ (R03816, EC 1.6.5.2). Catalysed by NAD(P)H dehydrogenase (quinone): AB3U99_23480; NAD(P)H dehydrogenase (quinone): wrbA (AB3U99_05415); NAD(P)H dehydrogenase (quinone): AB3U99_04225.
Menaquinone => Menaquinol. Menaquinone + H+ + NADH <=> Menaquinol + NAD+ (R02964, EC 1.6.5.2). Catalysed by NAD(P)H dehydrogenase (quinone): AB3U99_23480; NAD(P)H dehydrogenase (quinone): wrbA; NAD(P)H dehydrogenase (quinone): AB3U99_04225.
2-Polyprenyl-6-methoxy-1,4-benzoquinone + S-Adenosyl-L-methionine <=> 2-Polyprenyl-3-methyl-6-methoxy-1,4-benzoquinone + S-Adenosyl-L-homocysteine (R08774). Catalysed by demethylmenaquinone methyltransferase / 2-methoxy-6-polyprenyl-1,4-benzoquinol methylase: AB3U99_14525.

This pathway is Ubiquinone and other terpenoid-quinone biosynthesis - Niallia tiangongensis.
KEGG pathway ntgc00130
Class: Metabolism > Metabolism of cofactors and vitamins

Ubiquinone (UQ), also called coenzyme Q, and plastoquinone (PQ) are electron carriers in oxidative phosphorylation and photosynthesis, respectively. The quinoid nucleus of ubiquinone is derived from the shikimate pathway; 4-hydroxybenzoate is directly formed from chorismate in bacteria, while it can be formed from either chorismate or tyrosine in yeast. The following biosynthesis of terpenoid moiety involves reactions of prenylation, decarboxylation, and three hydroxylations alternating with three methylations. The order of these reactions are somewhat different between bacteria and yeast. Phylloquinone (vitamin K1), menaquinone (vitamin K2), and tocopherol (vitamin E) are fat-soluble vitamins. Phylloquinone is a compound present in all photosynthetic plants serving as a cofactor for photosystem I-mediated electron transport. Menaquinone is an obligatory component of the electron-transfer pathway in bacteria.

Modules complete in this genome:
Menaquinone biosynthesis, chorismate (+ polyprenyl-PP) => menaquinol (M00116)
